Organism: Guillardia theta CCMP2712. Proteins placed by automatic annotation (unreviewed entries).

Sub-pathway: malonyl-CoA from acetyl-CoA
Step 1 of 1: biotin carboxylase (EC 6.3.4.14); acetyl-CoA carboxylase (EC 6.4.1.2). Genes: GUITHDRAFT_72035 (L1J8C0), GUITHDRAFT_68771 (L1JJM5)
  N(6)-biotinyl-L-lysyl-[protein] + hydrogencarbonate + ATP = N(6)-carboxybiotinyl-L-lysyl-[protein] + ADP + phosphate + H(+) [RHEA:13501]
  hydrogencarbonate + acetyl-CoA + ATP = malonyl-CoA + ADP + phosphate + H(+) [RHEA:11308]

Pathway: malonyl-CoA biosynthesis (lipid metabolism) in Guillardia theta CCMP2712.
